Organism: Antarcticimicrobium luteum. Proteins placed by automatic annotation (unreviewed entries).

Member: acyl phosphate:glycerol-3-phosphate acyltransferase (EC 2.3.1.275). Genes: plsY (E1832_15960, A0A4R5UWW6)
  an acyl phosphate + sn-glycerol 3-phosphate = a 1-acyl-sn-glycero-3-phosphate + phosphate [RHEA:34075]
Member: phosphate acyltransferase (EC 2.3.1.274). Genes: plsX (E1832_02225, A0A4R5VG79)
  a fatty acyl-[ACP] + phosphate = an acyl phosphate + holo-[ACP] [RHEA:42292]

Pathway: phospholipid metabolism (lipid metabolism) in Antarcticimicrobium luteum.
